superpathway of guanosine nucleotides degradation (plants)

Organism: Solanum tuberosum
Source: PotatoCyc table of 20230103 (computationally predicted pathway/genome database)

Identifier: PWY-6595
Pathway class: Guanosine Nucleotide Degradation
Part of: purine nucleotides degradation I (plants)
Sub-pathways: guanosine nucleotides degradation II; guanosine nucleotides degradation I
Linked pathways: urate -> urate conversion to allantoin I
Evidence in the reference record: curator inference

Summary (from the reference record of this pathway):
In most plants, purine nucleotides are completely degraded to CO2 and ammonia via the ureides (S)-(+)-allantoin and allantoate. This degradation proceeds via the intermediates xanthine and urate. The initial step of GMP degradation is the conversion of GMP to guanosine, which can be degraded to xanthine in two ways (via guanine or xanthosine) depending on the order in which a deaminase and a nucleosidase act. Studies in tea leaves and cultured Catharanthus roseus cells showed that guanosine deaminase activity was much higher than that of guanine deaminase. It indicates the degradation pathway of GMP via xanthosine is likely to be the major route in this plant. However, the guanosine deaminase enzymatic activity has not been reported from other sources. Regardless of the exact steps leading to its formation, xanthine is converted to urate by xanthine dehydrogenase [PMID 14726515], and the latter is converted to (S)-(+)-allantoin as described in urate conversion to allantoin I. The plant pathway is very similar to that found in mammals. However, mammals do not have the enzyme guanosine deaminase (EC 3.5.4.15) [PMID 14725335] (see purine nucleotides degradation II (aerobic)).

Reactions in order:
[guanosine nucleotides degradation II]
1. GMP + H2O => guanosine + phosphate (EC 3.1.3.5; RXN-7609)
   enzyme: 5'-nucleotidase, encoded by Soltu.DM.S002440, Soltu.DM.12G002150, Soltu.DM.11G007550, Soltu.DM.11G007530, Soltu.DM.11G007510, Soltu.DM.11G007490, Soltu.DM.09G024310, Soltu.DM.07G001300, Soltu.DM.06G022530, Soltu.DM.06G015470, Soltu.DM.06G015450, Soltu.DM.04G035450, Soltu.DM.03G036530
2. guanosine + H2O => D-ribofuranose + guanine (EC 3.2.2.1; RXN0-366)
   no enzyme is linked to this step in the database
3. H+ + H2O + guanine => xanthine + ammonium (EC 3.5.4.3; GUANINE-DEAMINASE-RXN)
   enzyme: guanine deaminase, encoded by Soltu.DM.01G037120
4. xanthine + NAD+ + H2O <=> urate + NADH + H+ (EC 1.17.1.4; RXN0-901)
   enzyme: xanthine:NAD+ oxidoreductase, encoded by Soltu.DM.10G022730, Soltu.DM.11G003120, Soltu.DM.11G020180, Soltu.DM.11G020190, Soltu.DM.11G020200, Soltu.DM.11G020210, Soltu.DM.11G020290
[guanosine nucleotides degradation I]
5. H+ + H2O + guanosine => ammonium + xanthosine (EC 3.5.4.15; GUANOSINE-DEAMINASE-RXN)
   no enzyme is linked to this step in the database
   follows step 1
6. xanthosine + H2O => D-ribofuranose + xanthine (EC 3.2.2.1; RXN0-363)
   no enzyme is linked to this step in the database

Genes (21): Soltu.DM.S002440, Soltu.DM.12G002150, Soltu.DM.11G007550, Soltu.DM.11G007530, Soltu.DM.11G007510, Soltu.DM.11G007490, Soltu.DM.09G024310, Soltu.DM.07G001300, Soltu.DM.06G022530, Soltu.DM.06G015470, Soltu.DM.06G015450, Soltu.DM.04G035450, Soltu.DM.03G036530, Soltu.DM.01G037120, Soltu.DM.10G022730, Soltu.DM.11G003120, Soltu.DM.11G020180, Soltu.DM.11G020190, Soltu.DM.11G020200, Soltu.DM.11G020210, Soltu.DM.11G020290
